Acetyl-CoA biosynthesis in Flavobacterium zepuense

Class: Metabolic intermediate biosynthesis. Proteins placed by automatic annotation (unreviewed entries).

Sub-pathway: acetyl-CoA from acetate
Step 1 of 2: acetate kinase (EC 2.7.2.1). Genes: ackA (FMM05_12715, A0A552UZ74)
  acetate + ATP = acetyl phosphate + ADP [RHEA:11352]
Step 2 of 2: phosphate acetyltransferase (EC 2.3.1.8). Genes: FMM05_12720 (A0A552UZ78)
  acetyl-CoA + phosphate = acetyl phosphate + CoA [RHEA:19521]
